Vesicle trafficking > Golgi-ER retrograde trafficking > Coat protein I (COPI) coatomer machinery > coat protein complex > subunit beta2
Aquilegia oxysepala, MapMan bin assignment (PLAZA 5.0)

Identifier: 22.2.1.1.2
Parent bin: Vesicle trafficking > Golgi-ER retrograde trafficking > Coat protein I (COPI) coatomer machinery > coat protein complex

Genes assigned to this bin (2):
- Aqoxy7G01801
- Aqoxy7G03764
